XMP biosynthesis via de novo pathway in Legionella brunensis

Class: Purine metabolism. Proteins placed by automatic annotation (unreviewed entries).

Sub-pathway: XMP from IMP
Step 1 of 1: IMP dehydrogenase (EC 1.1.1.205). Genes: guaB (Lbru_0456, A0A0W0ST94)
  IMP + NAD(+) + H2O = XMP + NADH + H(+) [RHEA:11708]
